One subsystem of AGORA2 Enterococcus faecalis ERR2221228, a genome-scale metabolic model of Enterococcus faecalis ERR2221228, version 2.01: 7 reactions and 13 genes.

reaction | equation | compartment | EC | gene rule | PMID
b-galactosidase | H2O + Lactose => D-Galactose + D-glucose | cytosol | 3.2.1.23 | ERR2221228.contigs.RAST.CDS.2215 | -
Galactokinase | ATP + D-Galactose => ADP + D-galactopyranose 1-phosphate + H+ | cytosol | 2.7.1.6 | ERR2221228.contigs.RAST.CDS.194 | -
Galactose-1-Phosphate Uridylyltransferase | D-galactopyranose 1-phosphate + H+ + UTP <=> Diphosphate + UDP-D-galactose(2-) | cytosol | 2.7.7.10, 2.7.7.64 | ERR2221228.contigs.RAST.CDS.1577 or ERR2221228.contigs.RAST.CDS.2456 | -
UDPglucose 4-Epimerase | UDPglucose <=> UDP-D-galactose(2-) | cytosol | 5.1.3.2 | ERR2221228.contigs.RAST.CDS.195 or ERR2221228.contigs.RAST.CDS.2085 or ERR2221228.contigs.RAST.CDS.2457 or ERR2221228.contigs.RAST.CDS.638 or ERR2221228.contigs.RAST.CDS.333 or ERR2221228.contigs.RAST.CDS.1578 | -
UDPglucose-Hexose-1-Phosphate Uridylyltransferase | D-galactopyranose 1-phosphate + UDPglucose <=> D-Glucose 1-phosphate + UDP-D-galactose(2-) | cytosol | 2.7.7.12 | - | -
UTP-Glucose-1-Phosphate Uridylyltransferase | D-Glucose 1-phosphate + H+ + UTP <=> Diphosphate + UDPglucose | cytosol | 2.7.7.9 | ERR2221228.contigs.RAST.CDS.1020 | -
Tagatose-bisphosphate aldolase | D-Tagatose 1,6-biphosphate <=> Dihydroxyacetone phosphate + Glyceraldehyde 3-phosphate | cytosol | 4.1.2.40 | ERR2221228.contigs.RAST.CDS.2213 or ERR2221228.contigs.RAST.CDS.727 | -

Genes: ERR2221228.contigs.RAST.CDS.194, ERR2221228.contigs.RAST.CDS.1577, ERR2221228.contigs.RAST.CDS.2456, ERR2221228.contigs.RAST.CDS.1020, ERR2221228.contigs.RAST.CDS.2215, ERR2221228.contigs.RAST.CDS.2213, ERR2221228.contigs.RAST.CDS.727, ERR2221228.contigs.RAST.CDS.195, ERR2221228.contigs.RAST.CDS.2085, ERR2221228.contigs.RAST.CDS.2457, ERR2221228.contigs.RAST.CDS.638, ERR2221228.contigs.RAST.CDS.333, ERR2221228.contigs.RAST.CDS.1578

Subsystem: Galactose metabolism